# Fev
Organism: Mus musculus (translated from human by orthology)
Evidence: text mining, prediction, high-throughput screens or automatic expansion of pathway diagrams; not curated as such by hand
Identifier: Q8QZW2
Protein name: Protein FEV

Text-mined or predicted regulation:
- Transcription factors without a cited paper, each regulates transcription of Fev: Ctbp2, Suz12 [ENCODE-proximal]; Ctcf, Hnf4a [PAZAR, DoRothEA confidence D]